One subsystem of Path2Models BMID000000140528, a genome-scale metabolic model of Drosophila erecta: 26 reactions and 41 genes.
The model assigns no subsystems; reactions are grouped by the KEGG pathway of their KEGG reaction, so a group may be only a fragment of its pathway. Arrows are two-way because the pipeline did not curate directions.

reaction | equation | compartment | EC | gene rule | PMID
oxalosuccinate carboxy-lyase (2-oxoglutarate-forming) | H(+) + oxalatosuccinate(3-) <=> CO(2) + 2-oxoglutarate | intracellular | 1.1.1.41, 1.1.1.42, 4.1.1.- | Idh or Idh3g or Idh3b or Idh3a or LOC6548093 | -
R00621 | 2 H(+) + 2-oxoglutarate + Thiamine diphosphate <=> CO(2) + 3-Carboxy-1-hydroxypropyl-ThPP | intracellular | 1.2.4.2 | Nc73EF or LOC6545608 | -
R03316 | [Dihydrolipoyllysine-residue succinyltransferase] S-succinyldihydrolipoyllysine + Thiamine diphosphate <=> 3-Carboxy-1-hydroxypropyl-ThPP + Enzyme N6-(lipoyl)lysine | intracellular | 1.2.4.2 | Nc73EF or LOC6545608 | -
R03270 | H(+) + [Dihydrolipoyllysine-residue acetyltransferase] S-acetyldihydrolipoyllysine + Thiamine diphosphate <=> 2-Hydroxyethyl-ThPP + Enzyme N6-(lipoyl)lysine | intracellular | 1.2.4.1 | Pdhb or Pdha or LOC6550977 | -
pyruvate:thiamin diphosphate acetaldehydetransferase (decarboxylating) | H(+) + H(+) + pyruvate + Thiamine diphosphate <=> CO(2) + 2-Hydroxyethyl-ThPP | intracellular | 1.2.4.1, 2.2.1.6, 4.1.1.1 | Pdhb or Pdha or LOC6550977 | -
GTP:oxaloacetate carboxy-lyase (adding GTP;phosphoenolpyruvate-forming) | H(+) + oxaloacetate + GTP <=> CO(2) + GDP(2-) + phosphoenolpyruvate | intracellular | 4.1.1.32 | Pepck2 or Pepck1 | -
ITP:oxaloacetate carboxy-lyase (adding ITP; phosphoenolpyruvate-forming) | H(+) + CO(2) + phosphoenolpyruvate + IDP <=> ITP(3-) + oxaloacetate | intracellular | 4.1.1.32, 4.1.1.49 | Pepck2 or Pepck1 | -
Succinate:CoA ligase (IDP-forming) | H(+) + phosphate + IDP + succinyl-CoA(5-) <=> CoA + succinate(2-) + ITP(3-) | intracellular | 6.2.1.4 | ScsbetaA or ScsbetaG or Scsalpha1 or Scsalpha2 | -
Succinate:CoA ligase (ADP-forming) | ADP + phosphate + succinyl-CoA(5-) <=> CoA + succinate(2-) + ATP | intracellular | 6.2.1.4, 6.2.1.5 | ScsbetaA or ScsbetaG or Scsalpha1 or Scsalpha2 | -
Succinate:CoA ligase (GDP-forming) | H(+) + CoA + succinate(2-) + GTP <=> GDP(2-) + phosphate + succinyl-CoA(5-) | intracellular | 6.2.1.4 | ScsbetaA or ScsbetaG or Scsalpha1 or Scsalpha2 | -
succinyl-CoA:enzyme N6-(dihydrolipoyl)lysine S-succinyltransferase | dihydrolipoylprotein + succinyl-CoA(5-) <=> CoA + [Dihydrolipoyllysine-residue succinyltransferase] S-succinyldihydrolipoyllysine | intracellular | 2.3.1.61 | LOC6551808 or Nc73EF or LOC6546358 or LOC6545608 | -
2-oxoglutarate:ferredoxin oxidoreductase (decarboxylating) | 2 H(+) + CO(2) + 2 reduced ferredoxin + succinyl-CoA(5-) <=> CoA + 2 oxidized ferredoxin + 2-oxoglutarate | intracellular | 1.2.7.3 | Nc73EF or LOC6546358 or LOC6545608 or LOC6551808 | -
Isocitrate:NAD+ oxidoreductase (decarboxylating) | NAD(+) + isocitrate(3-) <=> NADH(2-) + CO(2) + 2-oxoglutarate | intracellular | 1.1.1.286, 1.1.1.41 | Idh3g or Idh3b or Idh3a or LOC6548093 or Idh | -
pyruvate:ferredoxin 2-oxidoreductase (CoA-acetylating) | H(+) + CO(2) + reduced ferredoxin + acetyl-CoA(4-) <=> CoA + oxidized ferredoxin + pyruvate | intracellular | 1.2.7.-, 1.2.7.1 | muc or Pdhb or LOC6546358 or Pdha or LOC6550977 | -
Pyruvate:carbon-dioxide ligase (ADP-forming) | pyruvate + ATP + bicarbonate <=> H(+) + oxaloacetate + ADP + phosphate | intracellular | 6.4.1.1 | PCB | -
acetyl-CoA:oxaloacetate C-acetyltransferase [(pro-S)-carboxymethyl-forming, ADP-phosphorylating] | CoA + citrate + ATP <=> acetyl-CoA(4-) + oxaloacetate + ADP + phosphate | intracellular | 2.3.3.8, 4.1.3.6 | ATPCL or LOC6553869 or kdn | -
acetyl-CoA:enzyme N6-(dihydrolipoyl)lysine S-acetyltransferase | dihydrolipoylprotein + acetyl-CoA(4-) <=> CoA + [Dihydrolipoyllysine-residue acetyltransferase] S-acetyldihydrolipoyllysine | intracellular | 2.3.1.12 | muc | -
acetyl-CoA:oxaloacetate C-acetyltransferase (thioester-hydrolysing) | H2O + acetyl-CoA(4-) + oxaloacetate <=> H(+) + CoA + citrate | intracellular | 2.3.3.1, 2.3.3.3, 4.1.3.7 | LOC6553869 or kdn or ATPCL | -
citrate hydro-lyase (cis-aconitate-forming) | H2O + cis-aconitate(3-) <=> citrate | intracellular | 4.2.1.3, 4.2.1.4 | Irp-1A or Irp-1B or mAcon2 or mAcon1 | -
(S)-malate:NAD+ oxidoreductase | H(+) + NADH(2-) + oxaloacetate <=> NAD(+) + (S)-malate | intracellular | 1.1.1.299, 1.1.1.37, 1.1.1.38 | LOC6545014 or LOC6545015 or Mdh2 or Mdh1 | -
(S)-malate hydro-lyase (fumarate-forming) | H2O + fumarate(2-) <=> (S)-malate | intracellular | 4.2.1.2 | LOC6544586 or LOC6551485 or LOC6551486 | -
enzyme N6-(dihydrolipoyl)lysine:NAD+ oxidoreductase | H(+) + NADH(2-) + Enzyme N6-(lipoyl)lysine <=> dihydrolipoylprotein + NAD(+) | intracellular | 1.8.1.4 | LOC6546358 or Nc73EF or LOC6545608 or LOC6551808 | -
ATP:oxaloacetate carboxy-lyase (transphosphorylating;phosphoenolpyruvate-forming) | CO(2) + ADP + phosphoenolpyruvate <=> ATP + oxaloacetate | intracellular | 4.1.1.49 | Pepck2 or Pepck1 | -
Succinate:ubiquinone oxidoreductase | succinate(2-) + Ubiquinone <=> Ubiquinol + fumarate(2-) | intracellular | 1.3.5.1 | SdhD or SdhAL or SdhC or SdhCL or SdhBL or SdhA or SdhB | -
Isocitrate:NADP+ oxidoreductase | H(+) + oxalatosuccinate(3-) + NADPH <=> NADP(+) + isocitrate(3-) | intracellular | 1.1.1.42 | Idh or Idh3g or Idh3b or Idh3a or LOC6548093 | -
isocitrate hydro-lyase (cis-aconitate-forming) | H2O + cis-aconitate(3-) <=> isocitrate(3-) | intracellular | 4.2.1.3 | Irp-1A or Irp-1B or mAcon2 or mAcon1 | -

Subsystem: Citrate cycle (TCA cycle)